A KEGG organism pathway
Organism: Perca flavescens (yellow perch) (Eukaryotes > Animals > Fishes > other Teleostei)
The steps and any description are KEGG's general ones. This genome's genes are matched to them by orthology.

## Interactions and regulation (reference wiring, genes placed by orthology)
Key: -> activation, -| inhibition, => induced expression, =| repressed expression, --- binding, -+- dissociation, ..> indirect effect, -/- lost interaction, ... state change.
slc8a2a group (slc8a2a, slc8a4a, slc8a1a, slc8a3, slc8a1b, slc8a2b, 114545774 [SLC8A]) is linked to Sodium cation and Calcium cation (relation type not given)
Calcium cation is linked to plcd4b group (plcd4b, plcd1a, plcd4a, 114564790 [PLCD], 114569980 [PLCD], 114548554 [PLCD]) and mcu (relation type not given)
plcd4b group is linked to itpr1b group (itpr1b, itpr2, itpr3, 114554117 [ITPR1]) via D-myo-Inositol 1,4,5-trisphosphate
plcd4b group is linked to prkcaa group (prkcaa, prkcab, prkcb, prkcg, 114566211 [PRKCB]) via Diacylglycerol
itpr1b group is linked to Calcium cation (relation type not given)
prkcaa group is linked to Calcium cation (relation type not given)
chrm3b group (chrm3b, chrm3a, chrm5a, chrm5b, adrb1, adrb2b, adrb2a, adrb3a, drd1b, drd1a, hrh2b, hrh2a, htr4, htr5ab, htr6, htr7a, htr7c, adora2ab, adora2aa, adora2b, drd5a, 114562656 [DRD1], 114571319 [HTR4], 114562692 [HTR4], 114548145 [DRD5], 114571785 [DRD5]) -> gnas/gnal/114554090 [GNAS]
gnas/gnal/114554090 [GNAS] -> adcy2b group (adcy2b, adcy2a, adcy3a, adcy7, adcy8, adcy9b, 114565945 [ADCY1], 114560976 [ADCY1], 114572936 [ADCY3], si:dkey-206f10.1, 114565456 [ADCY9])
adcy2b group is linked to prkaca group (prkaca, prkacbb, prkacaa, prkacba) via 3',5'-Cyclic AMP
prkaca group -| pln2 (phosphorylation)
pln2 -| atp2a3 group (atp2a3, atp2a1, atp2a2a, atp2a2b, atp2a1l, si:dkey-28b4.8)
atp2a3 group is linked to Calcium cation (relation type not given)
atp2b3b group (atp2b3b, atp2b2, atp2b1a, 114559813 [ATP2B], 114554863 [ATP2B], 114549437 [ATP2B]) is linked to Calcium cation (relation type not given)
stim1a group (stim1a, stim2a, stim2b, 114566665 [STIM1]) -> orai1b/orai2/114555649 [ORAI1]
orai1b/orai2/114555649 [ORAI1] is linked to Calcium cation (relation type not given)
sln -| atp2a3 group
The complex of vdac1 group (vdac1, vdac2, vdac3, 114547960 [VDAC2], zgc:56235) + ppifb/ppifa + slc25a4/slc25a5/si:dkey-251i10.1 is linked to Calcium cation (relation type not given)
tnnc1a group (tnnc1a, tnnc2.1, tnnc2.2, 114559271 [TNNC1]) is linked to Calcium cation (relation type not given)
cacna1c group (cacna1c, cacna1db, cacna1da, cacna1fa, cacna1sb, 114553640 [CACNA1S]) is linked to Calcium cation (relation type not given)
cacna1c group -> ryr1b group (ryr1b, ryr2a, ryr2b, ryr3, 114566648 [RYR1], 114547290 [RYR3])
ryr1b group is linked to Calcium cation (relation type not given)
cacna1aa group (cacna1aa, cacna1ab, cacna1bb, cacna1ba, cacna1eb, cacna1ea) is linked to Calcium cation (relation type not given)
cacna1g group (cacna1g, cacna1ha, cacna1ib, 114561173 [CACNA1H], 114569403 [CACNA1I]) is linked to Calcium cation (relation type not given)
chrna7a group (chrna7a, chrna11, chrna8, grin1a, grin1b, grin2aa, grin2ba, grin2bb, grin2ca, grin2db, grin3a, grin3ba, grin3bb, p2rx1, p2rx2, p2rx3b, p2rx3a, p2rx5, p2rx7, 114560486 [CHRNA7], 114563022 [CHRNA7], 114557707 [CHRNA7], 114548025 [GRIN2C], 114567939 [GRIN2D], 114555333 [P2RX4], 114555334 [P2RX4], 114552633 [P2RX5]) is linked to Calcium cation (relation type not given)
hrc --- 114572864 [TRDN]
hrc --- atp2a3 group
phkg2 group (phkg2, phkg1a, phka1a, phkb, phka2) --- calm1a group (calm1a, calml6, calml4a, calml4b, calm2a, calm3a, 114572752 [CALM])
calm1a group -> mylk4a group (mylk4a, mylk5, mylk4b, 114548063 [MYLK]); pde1b group (pde1b, pde1ca, pde1a, 114565730 [PDE1]); adcy3a group (adcy3a, adcy8, 114565945 [ADCY1], 114560976 [ADCY1], 114572936 [ADCY3], si:dkey-206f10.1)
calm1a group is linked to Calcium cation (relation type not given)
calm1a group --- nos1
ppp3ca group (ppp3ca, ppp3ccb, ppp3cca, ppp3cb, ppp3r1b, ppp3r1, 114545488 [PPP3C]) --- calm1a group
ppp3ca group -> nfatc1 group (nfatc1, nfatc2a, nfatc2b, nfatc3a, nfatc4, 114557221 [NFATC1], 114559908 [NFATC3]); tfeb (dephosphorylation)
camk1gb group (camk1gb, camk1b, camk1a, camk1ga, camk1da, camk2a, camk2d1, camk2d2, camk2b2, camk2b1, camk2g2, 114548031 [CAMK2], si:ch73-60h1.1) --- calm1a group
egf group (egf, tgfa, pdgfab, pdgfba, pdgfd, pdgfc, fgf1, fgf1a, fgf2, fgf7, fgf8b, fgf6, fgf4, fgf8a, fgf3, fgf22, fgf5, fgf17, fgf10b, fgf24, fgf20b, fgf16, fgf18a, fgf19, fgf21, fgf23, vegfab, vegfba, vegfaa, vegfd, vegfc, ngfa, ngfb, hgfb, hgfa, mst1, gdnfa, gdnfb, 114564713 [PDGFA], 114564643 [FGF], 114545548 [FGF], 114562447 [FGF], 114550268 [FGF], 114559522 [FGF23], 114550825 [VEGFC_D]) -> egfra group (egfra, erbb2, erbb3b, erbb3a, erbb4b, pdgfra, pdgfrb, fgfr1a, fgfr1b, fgfr2, fgfr3, fgfr4, kdrl, flt1, flt4, kdr, ntrk1, ntrk2b, ntrk2a, ntrk3a, ntrk3b, met, mst1rb, ret, 114548913 [EGFR], 114550836 [ERBB4], 114566403 [PDGFRB], si:ch211-167j9.5, 114554597 [MST1R])
egfra group -> plcg1/plcg2/114561436 [PLCG1]
plcg1/plcg2/114561436 [PLCG1] is linked to itpr1b group via D-myo-Inositol 1,4,5-trisphosphate
plcg1/plcg2/114561436 [PLCG1] is linked to prkcaa group via Diacylglycerol
f2r group (f2r, bdkrb1, chrm2a, chrm3b, chrm3a, adra1ab, adra1aa, adra1d, hrh1, htr2cl1, htr2b, agtr1b, cckar, cckbrb, cckbra, cxcr4b, ednraa, ednrba, ednrbb, ntsr1, tacr1b, tacr1a, tacr2, tacr3l, tacr3a, avpr1aa, oxtra, oxtrb, lhcgr, ptger1b, ptger1a, ptger3, ptgfr, tbxa2r, ptafr, trhrb, trhr2, trhra, ltb4r2b, cysltr1, grm1b, grm1a, grm5a, 114571041 [F2R], 114559663 [BDKRB2], 114546953 [BDKRB2], 114547040 [BDKRB2], 114547126 [BDKRB2], 114547179 [BDKRB2], 114560599 [CHRM2], 114566268 [ADRA1B], 114562944 [ADRA1B], 114564188 [HTR2], 114573537 [GRPR], 114563634 [GRPR], 114565452 [CXCR4], 114545348 [EDNRA], 114562948 [EDNRB], 114550282 [AVPR1A], 114559285 [TRHR], 114546142 [CYSLTR1], 114551675 [GRM5]) -> gna11b group (gna11b, gna14a, 114570652 [GNAQ], 114555122 [GNAQ], 114561099 [GNA11], 114561053 [GNA15])
gna11b group -> plcb3 group (plcb3, plcb2, plcb1, plcb4b, plcb1l)
plcb3 group is linked to itpr1b group via D-myo-Inositol 1,4,5-trisphosphate
plcb3 group is linked to prkcaa group via Diacylglycerol
114547185 [TRBV] group (114547185 [TRBV], 114547186 [TRBV], 114547196 [TRBV], 114570205 [TRBV]) -> plcg1/plcg2/114561436 [PLCG1]
114551742 [IGH] -> plcg1/plcg2/114561436 [PLCG1]
plce1 is linked to itpr1b group via D-myo-Inositol 1,4,5-trisphosphate
plce1 is linked to prkcaa group via Diacylglycerol
plce1 is linked to 3',5'-Cyclic AMP (relation type not given)
plcz1 is linked to itpr1b group via D-myo-Inositol 1,4,5-trisphosphate
plcz1 is linked to prkcaa group via Diacylglycerol
casq1a group (casq1a, casq1b, casq2, 114550791 [CASQ2]) --- the complex of 114572864 [TRDN] + asph/unm_hu7910 + ryr1b group
ptk2bb/114550829 [PTK2B] is linked to Calcium cation (relation type not given)
114549402 [CD38] group (114549402 [CD38], 114549422 [CD38], 114549480 [CD38], 114549609 [CD38]) is linked to ryr1b group via Cyclic ADP-ribose
114549402 [CD38] group is linked to ATP and NADH (relation type not given)
114549402 [CD38] group is linked to tpcn1/tpcn2 via Nicotinic acid adenine dinucleotide phosphate
tpcn1/tpcn2 is linked to Calcium cation (relation type not given)
sphk1/sphk2 is linked to Sphingosine 1-phosphate (relation type not given)
1-Phosphatidyl-1D-myo-inositol 3,5-bisphosphate is linked to tpcn1/tpcn2 and mcoln2 group (mcoln2, mcoln3b, 114568867 [MCOLN1], 114570325 [MCOLN1], 114565951 [MCOLN3]) (relation type not given)
mcoln2 group is linked to Calcium cation (relation type not given)
itpka group (itpka, itpkca, itpkb, itpkcb, 114563386 [ITPK]) is linked to Calcium cation (relation type not given)

## Genes
slc8a2a (114566483): sodium/calcium exchanger 2-like [K05849]
114545774: LOW QUALITY PROTEIN: sodium/calcium exchanger 1-like [K05849]
slc8a4a (114566938): sodium/calcium exchanger 1-like isoform X1 [K05849]
slc8a1a (114567902): sodium/calcium exchanger 1-like isoform X1 [K05849]
slc8a3 (114546492): sodium/calcium exchanger 3 isoform X1 [K05849]
slc8a1b (114572440): sodium/calcium exchanger 1 [K05849]
slc8a2b (114549381): sodium/calcium exchanger 2-like [K05849]
atp2b3b (114558726): plasma membrane calcium-transporting ATPase 3 [K05850; EC 7.2.2.10]
atp2b2 (114554011): plasma membrane calcium-transporting ATPase 2 isoform X1 [K05850; EC 7.2.2.10]
114559813: plasma membrane calcium-transporting ATPase 1-like [K05850; EC 7.2.2.10]
114554863: plasma membrane calcium-transporting ATPase 1-like [K05850; EC 7.2.2.10]
114549437: LOW QUALITY PROTEIN: plasma membrane calcium-transporting ATPase 1-like [K05850; EC 7.2.2.10]
atp2b1a (114549833): plasma membrane calcium-transporting ATPase 1-like isoform X1 [K05850; EC 7.2.2.10]
chrm3b (114547727): muscarinic acetylcholine receptor M3-like [K04131]
chrm3a (114572111): muscarinic acetylcholine receptor M3-like [K04131]
chrm5a (114547334): muscarinic acetylcholine receptor M5-like [K04133]
chrm5b (114573643): muscarinic acetylcholine receptor M5-like [K04133]
adora2ab (114570594): adenosine receptor A2a-like [K04266]
adora2aa (114555541): adenosine receptor A2a [K04266]
adora2b (114566832): adenosine receptor A2b [K04267]
adrb1 (114548388): beta-1 adrenergic receptor [K04141]
adrb2b (114566769): beta-2 adrenergic receptor-like isoform X1 [K04142]
adrb2a (114562798): beta-2 adrenergic receptor-like [K04142]
adrb3a (114555911): beta-1 adrenergic receptor-like [K04143]
drd1b (114567220): D(1A) dopamine receptor [K04144]
114562656: D(1) dopamine receptor-like [K04144]
drd1a (114563026): D(1) dopamine receptor-like [K04144]
drd5a (114554795): D(1B) dopamine receptor [K05840]
114548145: D(5)-like dopamine receptor [K05840]
114571785: D(1)-like dopamine receptor [K05840]
hrh2b (114567214): histamine H2 receptor-like [K04150]
hrh2a (114563084): histamine H2 receptor-like [K04150]
114571319: 5-hydroxytryptamine receptor 4-like [K04160]
114562692: 5-hydroxytryptamine receptor 4-like [K04160]
htr4 (114562959): 5-hydroxytryptamine receptor 4 [K04160]
htr5ab (114549396): 5-hydroxytryptamine receptor 5A [K04161]
htr6 (114558571): 5-hydroxytryptamine receptor 6 [K04162]
htr7a (114571780): 5-hydroxytryptamine receptor 7 [K04163]
htr7c (114555828): 5-hydroxytryptamine receptor 7-like [K04163]
gnas (114558379): guanine nucleotide-binding protein G(s) subunit alpha isoform X1 [K04632]
114554090: guanine nucleotide-binding protein G(s) subunit alpha-like [K04632]
gnal (114564873): guanine nucleotide-binding protein G(olf) subunit alpha isoform X1 [K04633]
114565945: adenylate cyclase type 1-like [K08041; EC 4.6.1.1]
114560976: adenylate cyclase type 1-like [K08041; EC 4.6.1.1]
adcy2b (114568098): adenylate cyclase type 2 isoform X1 [K08042; EC 4.6.1.1]
adcy2a (114556982): adenylate cyclase type 2-like isoform X1 [K08042; EC 4.6.1.1]
114572936: adenylate cyclase type 3-like isoform X1 [K08043; EC 4.6.1.1]
adcy3a (114557128): adenylate cyclase type 3-like [K08043; EC 4.6.1.1]
adcy7 (114555545): adenylate cyclase type 7 isoform X1 [K08047; EC 4.6.1.1]
si:dkey-206f10.1 (114572973): adenylate cyclase type 8-like [K08048; EC 4.6.1.1]
adcy8 (114564992): adenylate cyclase type 8 isoform X1 [K08048; EC 4.6.1.1]
114565456: adenylate cyclase type 9-like isoform X1 [K08049; EC 4.6.1.1]
adcy9b (114569437): adenylate cyclase type 9 [K08049; EC 4.6.1.1]
prkaca (114565306): cAMP-dependent protein kinase catalytic subunit alpha [K04345; EC 2.7.11.11]
prkacbb (114565471): cAMP-dependent protein kinase catalytic subunit beta-like [K04345; EC 2.7.11.11]
prkacaa (114568922): cAMP-dependent protein kinase catalytic subunit alpha-like [K04345; EC 2.7.11.11]
prkacba (114561605): cAMP-dependent protein kinase catalytic subunit beta isoform X1 [K04345; EC 2.7.11.11]
pln2 (114550904): cardiac phospholamban [K05852]
sln (114553200): sarcolipin [K22642]
atp2a3 (114566499): sarcoplasmic/endoplasmic reticulum calcium ATPase 3 [K05853; EC 7.2.2.10]
atp2a1 (114569242): sarcoplasmic/endoplasmic reticulum calcium ATPase 1-like [K05853; EC 7.2.2.10]
si:dkey-28b4.8 (114547819): sarcoplasmic/endoplasmic reticulum calcium ATPase 2-like isoform X1 [K05853; EC 7.2.2.10]
atp2a2a (114555077): sarcoplasmic/endoplasmic reticulum calcium ATPase 2-like isoform X1 [K05853; EC 7.2.2.10]
atp2a2b (114571112): sarcoplasmic/endoplasmic reticulum calcium ATPase 2 isoform X1 [K05853; EC 7.2.2.10]
atp2a1l (114548240): sarcoplasmic/endoplasmic reticulum calcium ATPase 1 isoform X1 [K05853; EC 7.2.2.10]
hrc (114548474): cilia- and flagella-associated protein 251-like [K23450]
stim1a (114552432): stromal interaction molecule 1-like isoform X1 [K16059]
114566665: stromal interaction molecule 1-like [K16059]
stim2a (114545889): stromal interaction molecule 2-like isoform X1 [K18196]
stim2b (114545902): stromal interaction molecule 2 isoform X1 [K18196]
orai1b (114570710): calcium release-activated calcium channel protein 1 isoform X1 [K16056]
114555649: calcium release-activated calcium channel protein 1-like isoform X1 [K16056]
orai2 (114567264): protein orai-2 [K16057]
cacna1c (114549894): voltage-dependent L-type calcium channel subunit alpha-1C-like isoform X1 [K04850]
cacna1db (114558551): voltage-dependent L-type calcium channel subunit alpha-1D [K04851]
cacna1da (114553636): LOW QUALITY PROTEIN: voltage-dependent L-type calcium channel subunit alpha-1D-like [K04851]
cacna1fa (114558250): voltage-dependent L-type calcium channel subunit alpha-1D-like [K04853]
114553640: dihydropyridine-sensitive L-type skeletal muscle calcium channel subunit alpha-1-like isoform X1 [K04857]
cacna1sb (114558278): dihydropyridine-sensitive L-type skeletal muscle calcium channel subunit alpha-1-like [K04857]
cacna1aa (114569401): voltage-dependent P/Q-type calcium channel subunit alpha-1A-like [K04344]
cacna1ab (114546705): voltage-dependent P/Q-type calcium channel subunit alpha-1A [K04344]
cacna1bb (114571315): voltage-dependent N-type calcium channel subunit alpha-1B-like isoform X1 [K04849]
cacna1ba (114555208): probable voltage-dependent N-type calcium channel subunit alpha-1B isoform X1 [K04849]
cacna1eb (114564839): voltage-dependent R-type calcium channel subunit alpha-1E-like isoform X1 [K04852]
cacna1ea (114561638): voltage-dependent R-type calcium channel subunit alpha-1E [K04852]
cacna1g (114547945): voltage-dependent T-type calcium channel subunit alpha-1G [K04854]
cacna1ha (114569309): voltage-dependent T-type calcium channel subunit alpha-1I-like [K04855]
114561173: voltage-dependent T-type calcium channel subunit alpha-1H-like isoform X1 [K04855]
114569403: voltage-dependent T-type calcium channel subunit alpha-1I-like [K04856]
cacna1ib (114546896): voltage-dependent T-type calcium channel subunit alpha-1I-like [K04856]
chrna7a (114558469): neuronal acetylcholine receptor subunit alpha-7-like [K04809]
chrna11 (114568365): neuronal acetylcholine receptor subunit alpha-7-like [K04809]
114560486: neuronal acetylcholine receptor subunit alpha-7-like isoform X1 [K04809]
chrna8 (114572303): neuronal acetylcholine receptor subunit alpha-7-like [K04809]
114563022: neuronal acetylcholine receptor subunit alpha-7-like isoform X1 [K04809]
114557707: neuronal acetylcholine receptor subunit alpha-7-like [K04809]
grin1a (114571246): glutamate receptor ionotropic, NMDA 1 isoform X1 [K05208]
grin1b (114555343): LOW QUALITY PROTEIN: glutamate receptor ionotropic, NMDA 1-like [K05208]
grin2aa (114569308): glutamate receptor ionotropic, NMDA 2A [K05209]
grin2ba (114569280): glutamate receptor ionotropic, NMDA 2B [K05210]
grin2bb (114562591): glutamate receptor ionotropic, NMDA 2B-like [K05210]
grin2ca (114570169): glutamate receptor ionotropic, NMDA 2C [K05211]
114548025: glutamate receptor ionotropic, NMDA 2C-like [K05211]
114567939: LOW QUALITY PROTEIN: serine/arginine repetitive matrix protein 2-like [K05212]
grin2db (114557332): glutamate receptor ionotropic, NMDA 2D-like [K05212]
grin3a (114571316): glutamate receptor ionotropic, NMDA 3A-like [K05213]
grin3ba (114547145): glutamate receptor ionotropic, NMDA 3B-like [K05214]
grin3bb (114551450): glutamate receptor ionotropic, NMDA 3B [K05214]
p2rx1 (114567354): P2X purinoceptor 1 isoform X1 [K05215]
p2rx2 (114556003): P2X purinoceptor 2-like [K05216]
p2rx3b (114572702): P2X purinoceptor 3-like [K05217]
p2rx3a (114563172): P2X purinoceptor 3-like [K05217]
114555333: P2X purinoceptor 4-like [K05218]
114555334: P2X purinoceptor 4-like [K05218]
114552633: P2X purinoceptor 5-like isoform X1 [K05219]
p2rx5 (114566625): P2X purinoceptor 5 isoform X1 [K05219]
p2rx7 (114556126): P2X purinoceptor 7 [K05220]
114566648: ryanodine receptor 1-like [K04961]
ryr1b (114551697): ryanodine receptor 1-like isoform X1 [K04961]
ryr2a (114547978): ryanodine receptor 2 isoform X1 [K04962]
ryr2b (114572354): LOW QUALITY PROTEIN: ryanodine receptor 2-like [K04962]
114547290: ryanodine receptor 3-like [K04963]
ryr3 (114572785): ryanodine receptor 3 isoform X1 [K04963]
114572864: probable serine/threonine-protein kinase kinX [K23449]
casq1a (114565518): calsequestrin-1-like [K23468]
casq1b (114545616): calsequestrin-1-like isoform X1 [K23468]
114550791: calsequestrin-2-like [K23445]
casq2 (114564275): calsequestrin-2-like [K23445]
asph (114565287): fibrous sheath CABYR-binding protein-like isoform X1 [K00476; EC 1.14.11.16]
unm_hu7910 (114548951): aspartyl/asparaginyl beta-hydroxylase-like isoform X1 [K00476; EC 1.14.11.16]
114546142: cysteinyl leukotriene receptor 1-like [K04322]
cysltr1 (114563093): cysteinyl leukotriene receptor 1 [K04322]
114560599: muscarinic acetylcholine receptor M2-like [K04130]
chrm2a (114550376): muscarinic acetylcholine receptor M2 [K04130]
adra1ab (114571301): alpha-1A adrenergic receptor-like [K04135]
adra1aa (114556160): alpha-1A adrenergic receptor-like [K04135]
114566268: alpha-1A adrenergic receptor-like [K04136]
114562944: alpha-1A adrenergic receptor-like [K04136]
adra1d (114546748): alpha-1D adrenergic receptor [K04137]
agtr1b (114549432): type-1 angiotensin II receptor [K04166]
114545348: endothelin receptor type B-like [K04197]
ednraa (114568394): endothelin-1 receptor [K04197]
114562948: endothelin receptor type B-like [K04198]
ednrba (114565135): endothelin receptor type B-like [K04198]
ednrbb (114564331): endothelin receptor type B-like [K04198]
114571041: proteinase-activated receptor 1-like [K03914]
f2r (114555884): proteinase-activated receptor 1 [K03914]
grm1b (114546747): metabotropic glutamate receptor 1-like isoform X1 [K04603]
grm1a (114572847): metabotropic glutamate receptor 1 [K04603]
grm5a (114567045): metabotropic glutamate receptor 5-like [K04604]
114551675: metabotropic glutamate receptor 5-like isoform X1 [K04604]
114573537: gastrin-releasing peptide receptor-like [K04169]
114563634: gastrin-releasing peptide receptor-like [K04169]
hrh1 (114554418): histamine H1 receptor [K04149]
htr2cl1 (114545714): 5-hydroxytryptamine receptor 2C-like [K04157]
htr2b (114561169): 5-hydroxytryptamine receptor 2B [K04157]
114564188: 5-hydroxytryptamine receptor 2A-like [K04157]
lhcgr (114572219): LOW QUALITY PROTEIN: lutropin-choriogonadotropic hormone receptor-like [K04248]
ntsr1 (114559008): neurotensin receptor type 1 [K04211]
oxtra (114554060): oxytocin receptor [K04229]
oxtrb (114554231): isotocin receptor-like [K04229]
avpr1aa (114559858): arg8-vasotocin receptor-like [K04226]
114550282: arg8-vasotocin receptor-like [K04226]
ltb4r2b (114565600): leukotriene B4 receptor 1-like isoform X1 [K04297]
ptafr (114546310): platelet-activating factor receptor [K04279]
ptger1b (114569682): prostaglandin E2 receptor EP1 subtype-like [K04258]
ptger1a (114572244): prostaglandin E2 receptor EP1 subtype-like [K04258]
ptger3 (114561956): prostaglandin E2 receptor EP3 subtype [K04260]
ptgfr (114562147): prostaglandin F2-alpha receptor [K04262]
114559663: B2 bradykinin receptor-like [K03916]
114546953: B2 bradykinin receptor-like [K03916]
114547040: B2 bradykinin receptor-like [K03916]
114547126: B2 bradykinin receptor-like [K03916]
114547179: B2 bradykinin receptor-like [K03916]
bdkrb1 (114547418): B1 bradykinin receptor-like [K03916]
tacr1b (114571100): substance-P receptor-like [K04222]
tacr1a (114556110): substance-P receptor-like [K04222]
tacr2 (114557710): substance-K receptor [K04223]
tacr3l (114572091): neuromedin-K receptor-like [K04224]
tacr3a (114562693): neuromedin-K receptor-like [K04224]
tbxa2r (114561899): thromboxane A2 receptor isoform X1 [K04264]
114559285: thyrotropin-releasing hormone receptor-like [K04282]
trhrb (114568619): thyrotropin-releasing hormone receptor-like [K04282]
trhr2 (114560265): thyrotropin-releasing hormone receptor-like [K04282]
trhra (114557589): thyrotropin-releasing hormone receptor-like [K04282]
cckar (114545897): cholecystokinin receptor type A isoform X1 [K04194]
cckbrb (114563539): cholecystokinin receptor-like [K04194]
cckbra (114550787): cholecystokinin receptor-like [K04194]
114565452: C-X-C chemokine receptor type 4 [K04189]
cxcr4b (114563987): C-X-C chemokine receptor type 4 [K04189]
114570652: guanine nucleotide-binding protein G(q) subunit alpha-like isoform X1 [K04634]
114555122: guanine nucleotide-binding protein G(q) subunit alpha [K04634]
gna11b (114547460): guanine nucleotide-binding protein G(q) subunit alpha-like isoform X1 [K04635]
114561099: guanine nucleotide-binding protein G(q) subunit alpha-like isoform X1 [K04635]
gna14a (114555581): guanine nucleotide-binding protein subunit alpha-14-like isoform X1 [K04636]
114561053: guanine nucleotide-binding protein subunit alpha-11-like [K04637]
egf (114563345): pro-epidermal growth factor [K04357]
tgfa (114554686): protransforming growth factor alpha [K08774]
114564713: platelet-derived growth factor subunit A-like [K04359]
pdgfab (114570050): platelet-derived growth factor subunit A [K04359]
pdgfba (114548096): uncharacterized protein LOC114548096 isoform X1 [K17386]
pdgfd (114549755): platelet-derived growth factor D isoform X1 [K05450]
pdgfc (114562955): platelet-derived growth factor C isoform X1 [K05450]
fgf1 (114566759): fibroblast growth factor 1 isoform X1 [K18496]
fgf1a (114562676): fibroblast growth factor 1-like [K18496]
fgf2 (114563146): fibroblast growth factor 2 [K18497]
114564643: fibroblast growth factor 4A-like [K04358]
fgf7 (114552746): fibroblast growth factor 7 isoform X1 [K04358]
114545548: fibroblast growth factor 20-like [K04358]
fgf8b (114567703): fibroblast growth factor 8 [K04358]
fgf6 (114559523): fibroblast growth factor 6 [K04358]
fgf4 (114559560): fibroblast growth factor 4 [K04358]
fgf8a (114572247): fibroblast growth factor 8 [K04358]
fgf3 (114555299): fibroblast growth factor 3 [K04358]
fgf22 (114561623): fibroblast growth factor 22 [K04358]
fgf5 (114555705): fibroblast growth factor 5 [K04358]
fgf17 (114555947): fibroblast growth factor 17 [K04358]
114562447: fibroblast growth factor 4-like [K04358]
fgf10b (114556244): fibroblast growth factor 10 [K04358]
fgf24 (114562726): fibroblast growth factor 18-like isoform X1 [K04358]
fgf20b (114563073): fibroblast growth factor 20-like [K04358]
fgf16 (114563092): fibroblast growth factor 16 [K04358]
114550268: fibroblast growth factor 6-like [K04358]
fgf18a (114563270): fibroblast growth factor 18-like isoform X1 [K04358]
fgf19 (114561481): fibroblast growth factor 19 [K22603]
fgf21 (114548450): fibroblast growth factor 21-like [K22429]
114559522: fibroblast growth factor 23-like [K22428]
fgf23 (114550439): fibroblast growth factor 23 [K22428]
vegfab (114572978): vascular endothelial growth factor A isoform X1 [K05448]
vegfba (114562277): vascular endothelial growth factor B [K05448]
vegfaa (114557256): vascular endothelial growth factor A-A-like isoform X1 [K05448]
vegfd (114558708): vascular endothelial growth factor D isoform X1 [K05449]
114550825: vascular endothelial growth factor C-like [K05449]
vegfc (114564168): vascular endothelial growth factor C [K05449]
ngfa (114558351): nerve growth factor, beta [K02582]
ngfb (114554921): beta-nerve growth factor [K02582]
hgfb (114560350): hepatocyte growth factor-like [K05460]
hgfa (114550128): hepatocyte growth factor-like [K05460]
mst1 (114554489): hepatocyte growth factor-like protein [K23441]
gdnfa (114571162): glial cell line-derived neurotrophic factor [K05452]
gdnfb (114555879): glial cell line-derived neurotrophic factor-like [K05452]
114548913: melanoma receptor tyrosine-protein kinase-like [K04361; EC 2.7.10.1]
egfra (114564973): epidermal growth factor receptor [K04361; EC 2.7.10.1]
erbb2 (114547884): receptor tyrosine-protein kinase erbB-2 isoform X1 [K05083; EC 2.7.10.1]
erbb3b (114559209): receptor tyrosine-protein kinase erbB-3-like [K05084; EC 2.7.10.1]
erbb3a (114554019): receptor tyrosine-protein kinase erbB-3 [K05084; EC 2.7.10.1]
114550836: receptor tyrosine-protein kinase erbB-4-like isoform X1 [K05085; EC 2.7.10.1]
erbb4b (114563973): receptor tyrosine-protein kinase erbB-4 isoform X1 [K05085; EC 2.7.10.1]
pdgfra (114561192): platelet-derived growth factor receptor alpha [K04363; EC 2.7.10.1]
114566403: platelet-derived growth factor receptor beta-like [K05089; EC 2.7.10.1]
pdgfrb (114562615): platelet-derived growth factor receptor beta isoform X1 [K05089; EC 2.7.10.1]
fgfr1a (114555046): fibroblast growth factor receptor 1 isoform X1 [K04362; EC 2.7.10.1]
fgfr1b (114571184): fibroblast growth factor receptor 1-A-like isoform X1 [K04362; EC 2.7.10.1]
si:ch211-167j9.5 (114552491): tyrosine kinase receptor Cad96Ca-like [K05093; EC 2.7.10.1]
fgfr2 (114571757): fibroblast growth factor receptor 2 isoform X1 [K05093; EC 2.7.10.1]
fgfr3 (114546647): fibroblast growth factor receptor 3 isoform X1 [K05094; EC 2.7.10.1]
fgfr4 (114566310): fibroblast growth factor receptor 4-like [K05095; EC 2.7.10.1]
kdrl (114562330): vascular endothelial growth factor receptor kdr-like [K05096; EC 2.7.10.1]
flt1 (114549359): vascular endothelial growth factor receptor 1 isoform X1 [K05096; EC 2.7.10.1]
flt4 (114562616): vascular endothelial growth factor receptor 3 [K05097; EC 2.7.10.1]
kdr (114561463): vascular endothelial growth factor receptor 2 isoform X1 [K05098; EC 2.7.10.1]
ntrk1 (114557434): high affinity nerve growth factor receptor [K03176; EC 2.7.10.1]
ntrk2b (114571365): BDNF/NT-3 growth factors receptor-like [K04360; EC 2.7.10.1]
ntrk2a (114556221): BDNF/NT-3 growth factors receptor [K04360; EC 2.7.10.1]
ntrk3a (114559601): NT-3 growth factor receptor-like [K05101; EC 2.7.10.1]
ntrk3b (114560571): NT-3 growth factor receptor-like isoform X1 [K05101; EC 2.7.10.1]
met (114560667): hepatocyte growth factor receptor isoform X1 [K05099; EC 2.7.10.1]
114554597: macrophage-stimulating protein receptor-like [K05100; EC 2.7.10.1]
mst1rb (114554850): macrophage-stimulating protein receptor [K05100; EC 2.7.10.1]
ret (114572052): proto-oncogene tyrosine-protein kinase receptor Ret isoform X1 [K05126; EC 2.7.10.1]
114547185: immunoglobulin lambda-1 light chain-like [K10785]
114547186: immunoglobulin lambda-1 light chain-like [K10785]
114547196: immunoglobulin lambda-1 light chain-like [K10785]
114570205: immunoglobulin lambda-1 light chain-like [K10785]
114551742: immunoglobulin gamma-1 heavy chain-like [K06856]
plcd4b (114564522): 1-phosphatidylinositol 4,5-bisphosphate phosphodiesterase delta-4 isoform X1 [K05857; EC 3.1.4.11]
114564790: 1-phosphatidylinositol 4,5-bisphosphate phosphodiesterase delta-1-like isoform X1 [K05857; EC 3.1.4.11]
114569980: 1-phosphatidylinositol 4,5-bisphosphate phosphodiesterase delta-3-A-like [K05857; EC 3.1.4.11]
114548554: 1-phosphatidylinositol 4,5-bisphosphate phosphodiesterase delta-3-A-like isoform X1 [K05857; EC 3.1.4.11]
plcd1a (114549434): 1-phosphatidylinositol 4,5-bisphosphate phosphodiesterase delta-1 isoform X1 [K05857; EC 3.1.4.11]
plcd4a (114550687): 1-phosphatidylinositol 4,5-bisphosphate phosphodiesterase delta-4-like [K05857; EC 3.1.4.11]
plcb3 (114546070): 1-phosphatidylinositol 4,5-bisphosphate phosphodiesterase beta-3-like [K05858; EC 3.1.4.11]
plcb2 (114547102): 1-phosphatidylinositol 4,5-bisphosphate phosphodiesterase beta-2 [K05858; EC 3.1.4.11]
plcb1 (114571910): LOW QUALITY PROTEIN: 1-phosphatidylinositol 4,5-bisphosphate phosphodiesterase beta-1-like [K05858; EC 3.1.4.11]
plcb4b (114573052): LOW QUALITY PROTEIN: 1-phosphatidylinositol 4,5-bisphosphate phosphodiesterase beta-4 [K05858; EC 3.1.4.11]
plcb1l (114572768): 1-phosphatidylinositol 4,5-bisphosphate phosphodiesterase beta-1-like isoform X1 [K05858; EC 3.1.4.11]
114561436: 1-phosphatidylinositol 4,5-bisphosphate phosphodiesterase gamma-1-like isoform X1 [K01116; EC 3.1.4.11]
plcg1 (114558144): 1-phosphatidylinositol 4,5-bisphosphate phosphodiesterase gamma-1 isoform X1 [K01116; EC 3.1.4.11]
plcg2 (114560248): 1-phosphatidylinositol 4,5-bisphosphate phosphodiesterase gamma-2 [K05859; EC 3.1.4.11]
plce1 (114547748): 1-phosphatidylinositol 4,5-bisphosphate phosphodiesterase epsilon-1 isoform X1 [K05860; EC 3.1.4.11]
plcz1 (114560804): 1-phosphatidylinositol 4,5-bisphosphate phosphodiesterase zeta-1 isoform X1 [K05861; EC 3.1.4.11]
itpr1b (114553974): inositol 1,4,5-trisphosphate receptor type 1-like isoform X1 [K04958]
114554117: inositol 1,4,5-trisphosphate receptor type 1 isoform X1 [K04958]
itpr2 (114559590): inositol 1,4,5-trisphosphate receptor type 2 [K04959]
itpr3 (114558603): LOW QUALITY PROTEIN: inositol 1,4,5-trisphosphate receptor type 3-like [K04960]
114549402: ADP-ribosyl cyclase/cyclic ADP-ribose hydrolase 1-like [K01242; EC 3.2.2.6, 2.4.99.20]
114549422: ADP-ribosyl cyclase/cyclic ADP-ribose hydrolase 1-like [K01242; EC 3.2.2.6, 2.4.99.20]
114549480: ADP-ribosyl cyclase/cyclic ADP-ribose hydrolase 1-like [K01242; EC 3.2.2.6, 2.4.99.20]
114549609: ADP-ribosyl cyclase/cyclic ADP-ribose hydrolase 1-like [K01242; EC 3.2.2.6, 2.4.99.20]
tpcn1 (114555243): two pore calcium channel protein 1 isoform X1 [K16896]
tpcn2 (114559536): two pore calcium channel protein 2 [K14077]
114568867: mucolipin-1-like isoform X1 [K04992]
114570325: mucolipin-1-like [K04992]
mcoln2 (114561860): mucolipin-2 isoform X1 [K04993]
114565951: mucolipin-3-like [K04994]
mcoln3b (114561148): mucolipin-3-like [K04994]
sphk1 (114569310): sphingosine kinase 1-like [K04718; EC 2.7.1.91]
sphk1 (114563520): sphingosine kinase 1 [K04718; EC 2.7.1.91]
sphk2 (114557618): sphingosine kinase 2-like [K04718; EC 2.7.1.91]
mcu (114572485): calcium uniporter protein, mitochondrial isoform X1 [K20858]
vdac1 (114566908): voltage-dependent anion-selective channel protein 1 [K05862]
114547960: voltage-dependent anion-selective channel protein 2-like isoform X1 [K15040]
vdac2 (114572213): voltage-dependent anion-selective channel protein 2 [K15040]
zgc:56235 (114570698): voltage-dependent anion-selective channel protein 2-like isoform X1 [K15041]
vdac3 (114555053): voltage-dependent anion-selective channel protein 2-like isoform X1 [K15041]
si:dkey-251i10.1 (114566841): ADP/ATP translocase 2 [K05863]
slc25a4 (114573567): ADP/ATP translocase 1 [K05863]
slc25a5 (114562553): ADP/ATP translocase 2-like [K05863]
ppifb (114547741): peptidyl-prolyl cis-trans isomerase A-like isoform X1 [K09565; EC 5.2.1.8]
ppifa (114571891): peptidyl-prolyl cis-trans isomerase A-like [K09565; EC 5.2.1.8]
tnnc1a (114558846): troponin C, slow skeletal and cardiac muscles [K05865]
114559271: troponin C, slow skeletal and cardiac muscles-like [K05865]
tnnc2.1 (114558414): troponin C, skeletal muscle [K12042]
tnnc2.2 (114558415): troponin C, skeletal muscle-like [K12042]
calm1a (114546366): calmodulin-1 [K02183]
calml6 (114553939): calmodulin-like protein 6 isoform X1 [K02183]
calml4a (114560106): calmodulin-like protein 4 [K02183]
calml4b (114560738): calmodulin-like protein 4 isoform X1 [K02183]
calm2a (114571747): calmodulin-2 [K02183]
114572752: calmodulin [K02183]
calm3a (114550186): calmodulin-3 [K02183]
phkg2 (114548023): phosphorylase b kinase gamma catalytic chain, liver/testis isoform isoform X1 [K00871; EC 2.7.11.19]
phkg1a (114549461): phosphorylase b kinase gamma catalytic chain, skeletal muscle/heart isoform [K00871; EC 2.7.11.19]
phka1a (114545503): phosphorylase b kinase regulatory subunit alpha, skeletal muscle isoform isoform X1 [K07190]
phkb (114555121): phosphorylase b kinase regulatory subunit beta isoform X1 [K07190]
phka2 (114561512): phosphorylase b kinase regulatory subunit alpha, liver isoform [K07190]
mylk4a (114565381): myosin light chain kinase 2, skeletal/cardiac muscle-like isoform X1 [K00907; EC 2.7.11.18]
mylk5 (114568996): myosin light chain kinase, smooth muscle-like isoform X1 [K00907; EC 2.7.11.18]
mylk4b (114561233): myosin light chain kinase family member 4 isoform X1 [K00907; EC 2.7.11.18]
114548063: myosin light chain kinase, smooth muscle-like [K00907; EC 2.7.11.18]
camk1gb (114559050): calcium/calmodulin-dependent protein kinase type 1D-like [K08794; EC 2.7.11.17]
camk1b (114553925): calcium/calmodulin-dependent protein kinase type 1-like [K08794; EC 2.7.11.17]
camk1a (114553983): calcium/calmodulin-dependent protein kinase type 1-like isoform X1 [K08794; EC 2.7.11.17]
camk1ga (114554289): calcium/calmodulin-dependent protein kinase type 1D-like [K08794; EC 2.7.11.17]
camk1da (114550168): calcium/calmodulin-dependent protein kinase type 1D isoform X1 [K08794; EC 2.7.11.17]
camk2a (114566210): calcium/calmodulin-dependent protein kinase type II subunit alpha isoform X1 [K04515; EC 2.7.11.17]
camk2d1 (114545624): calcium/calmodulin-dependent protein kinase type II delta chain isoform X1 [K04515; EC 2.7.11.17]
camk2d2 (114545844): calcium/calmodulin-dependent protein kinase type II delta 2 chain [K04515; EC 2.7.11.17]
camk2b2 (114570632): calcium/calmodulin-dependent protein kinase type II subunit beta isoform X1 [K04515; EC 2.7.11.17]
114548031: calcium/calmodulin-dependent protein kinase type II subunit gamma isoform X1 [K04515; EC 2.7.11.17]
camk2b1 (114555551): calcium/calmodulin-dependent protein kinase type II subunit beta isoform X1 [K04515; EC 2.7.11.17]
camk2g2 (114572449): calcium/calmodulin-dependent protein kinase type II delta chain-like isoform X1 [K04515; EC 2.7.11.17]
si:ch73-60h1.1 (114561522): calcium/calmodulin-dependent protein kinase type IV [K05869; EC 2.7.11.17]
114545488: serine/threonine-protein phosphatase 2B catalytic subunit alpha isoform isoform X1 [K04348; EC 3.1.3.16]
ppp3ca (114566730): serine/threonine-protein phosphatase 2B catalytic subunit alpha isoform-like isoform X1 [K04348; EC 3.1.3.16]
ppp3ccb (114570715): serine/threonine-protein phosphatase 2B catalytic subunit gamma isoform-like isoform X1 [K04348; EC 3.1.3.16]
ppp3cca (114555314): serine/threonine-protein phosphatase 2B catalytic subunit gamma isoform-like isoform X1 [K04348; EC 3.1.3.16]
ppp3cb (114562882): serine/threonine-protein phosphatase 2B catalytic subunit alpha isoform-like isoform X1 [K04348; EC 3.1.3.16]
ppp3r1b (114568444): calcineurin subunit B type 1-like [K06268]
ppp3r1 (114572606): calcineurin subunit B type 1 [K06268]
tfeb (114553633): transcription factor EB-like isoform X1 [K15590]
nfatc1 (114568301): nuclear factor of activated T-cells, cytoplasmic 1-like isoform X1 [K04446]
114557221: nuclear factor of activated T-cells, cytoplasmic 1-like [K04446]
nfatc2a (114558850): nuclear factor of activated T-cells, cytoplasmic 2 isoform X1 [K17332]
nfatc2b (114554096): nuclear factor of activated T-cells, cytoplasmic 2-like [K17332]
nfatc3a (114552936): nuclear factor of activated T-cells, cytoplasmic 3 isoform X1 [K17333]
114559908: nuclear factor of activated T-cells, cytoplasmic 3-like [K17333]
nfatc4 (114565021): nuclear factor of activated T-cells, cytoplasmic 4 isoform X1 [K17334]
nos1 (114555256): nitric oxide synthase, brain isoform X1 [K13240; EC 1.14.13.39]
114565730: calcium/calmodulin-dependent 3',5'-cyclic nucleotide phosphodiesterase 1C-like isoform X1 [K13755; EC 3.1.4.17]
pde1b (114554257): calcium/calmodulin-dependent 3',5'-cyclic nucleotide phosphodiesterase 1B [K13755; EC 3.1.4.17]
pde1ca (114549114): calcium/calmodulin-dependent 3',5'-cyclic nucleotide phosphodiesterase 1C [K13755; EC 3.1.4.17]
pde1a (114564384): calcium/calmodulin-dependent 3',5'-cyclic nucleotide phosphodiesterase 1A [K13755; EC 3.1.4.17]
ptk2bb (114572960): protein-tyrosine kinase 2-beta [K05871; EC 2.7.10.2]
114550829: protein-tyrosine kinase 2-beta-like [K05871; EC 2.7.10.2]
itpka (114546397): inositol-trisphosphate 3-kinase A-like [K00911; EC 2.7.1.127]
itpkca (114567281): inositol-trisphosphate 3-kinase C-like isoform X1 [K00911; EC 2.7.1.127]
itpkb (114573555): inositol-trisphosphate 3-kinase B isoform X1 [K00911; EC 2.7.1.127]
114563386: inositol-trisphosphate 3-kinase A-like [K00911; EC 2.7.1.127]
itpkcb (114551181): inositol-trisphosphate 3-kinase C-like [K00911; EC 2.7.1.127]
prkcaa (114565339): LOW QUALITY PROTEIN: protein kinase C alpha type [K02677; EC 2.7.11.13]
prkcab (114570388): protein kinase C alpha type isoform X1 [K02677; EC 2.7.11.13]
114566211: protein kinase C beta type isoform X1 [K19662; EC 2.7.11.13]
prkcb (114569627): protein kinase C beta type isoform X1 [K19662; EC 2.7.11.13]
prkcg (114557331): LOW QUALITY PROTEIN: protein kinase C gamma type-like [K19663; EC 2.7.11.13]

## Compounds on the reference map, across all species
ATP; NADH; Calcium cation; Diacylglycerol; 3',5'-Cyclic AMP; D-myo-Inositol 1,4,5-trisphosphate; Sodium cation; Sphingosine 1-phosphate; 1-Phosphatidyl-1D-myo-inositol 3,5-bisphosphate; Cyclic ADP-ribose; Nicotinic acid adenine dinucleotide phosphate

This pathway is Calcium signaling pathway - Perca flavescens (yellow perch).
KEGG pathway pflv04020
Class: Environmental Information Processing > Signal transduction

Ca2+ that enters the cell from the outside is a principal source of signal Ca2+. Entry of Ca2+ is driven by the presence of a large electrochemical gradient across the plasma membrane. Cells use this external source of signal Ca2+ by activating various entry channels with widely different properties. The voltage-operated channels (VOCs) are found in excitable cells and generate the rapid Ca2+ fluxes that control fast cellular processes. There are many other Ca2+-entry channels, such as the receptor-operated channels (ROCs), for example the NMDA (N-methyl-D-aspartate) receptors (NMDARs) that respond to glutamate. There also are second-messenger-operated channels (SMOCs) and store-operated channels (SOCs). The other principal source of Ca2+ for signalling is the internal stores that are located primarily in the endoplasmic/sarcoplasmic reticulum (ER/SR), in which inositol-1,4,5-trisphosphate receptors (IP3Rs) or ryanodine receptors (RYRs) regulate the release of Ca2+. The principal activator of these channels is Ca2+ itself and this process of Ca2+-induced Ca2+ release is central to the mechanism of Ca2+ signalling. Various second messengers or modulators also control the release of Ca2+. IP3, which is generated by pathways using different isoforms of phospholipase C (PLCbeta, delta, epsilon, gamma and zeta), regulates the IP3Rs. Cyclic ADP-ribose (cADPR) releases Ca2+ via RYRs. Nicotinic acid adenine dinucleotide phosphate (NAADP) may activate a distinct Ca2+ release mechanism on separate acidic Ca2+ stores. Ca2+ release via the NAADP-sensitive mechanism may also feedback onto either RYRs or IP3Rs. cADPR and NAADP are generated by CD38. This enzyme might be sensitive to the cellular metabolism, as ATP and NADH inhibit it. The influx of Ca2+ from the environment or release from internal stores causes a very rapid and dramatic increase in cytoplasmic calcium concentration, which has been widely exploited for signal transduction. Some proteins, such as troponin C (TnC) involved in muscle contraction, directly bind to and sense Ca2+. However, in other cases Ca2+ is sensed through intermediate calcium sensors such as calmodulin (CALM).

## Related pathways
MAPK signaling pathway; Phosphatidylinositol signaling system; Apoptosis
